Organism: Legionella spiritensis. Proteins placed by automatic annotation (unreviewed entries).

Sub-pathway: L-glutamate from L-proline
Step 2 of 2: L-glutamate gamma-semialdehyde dehydrogenase (EC 1.2.1.88); proline dehydrogenase (EC 1.5.5.2). Genes: Lspi_0781 (A0A0W0Z896)
  L-glutamate 5-semialdehyde + NAD(+) + H2O = L-glutamate + NADH + 2 H(+) [RHEA:30235]
  L-proline + a quinone = (S)-1-pyrroline-5-carboxylate + a quinol + H(+) [RHEA:23784]

Pathway: L-proline degradation into L-glutamate (amino-acid degradation) in Legionella spiritensis.
